Glycine biosynthesis in Paenibacillus paeoniae

Class: Amino-acid biosynthesis. Proteins placed by automatic annotation (unreviewed entries).

Sub-pathway: glycine from L-serine
Step 1 of 1: glycine hydroxymethyltransferase (EC 2.1.2.1). Genes: glyA (DX130_23615, A0A371P0N4)
  (6R)-5,10-methylene-5,6,7,8-tetrahydrofolate + glycine + H2O = (6S)-5,6,7,8-tetrahydrofolate + L-serine [RHEA:15481]
